A KEGG organism pathway
Organism: Luteibacter sp. E-22 (Prokaryotes > Bacteria > other Gammaproteobacteria > Luteibacter)
Genes are placed on KEGG's reference pathway by orthology. The organism may not use every step.
Only part of this genome's gene assignments is listed here.

Reactions
D-Xylulose <=> D-Xylulose 5-phosphate. ATP + D-Xylulose <=> ADP + D-Xylulose 5-phosphate (R01639, EC 2.7.1.17). Catalysed by xylulokinase: xylB (ACN9M2_02785).

This pathway is Pentose and glucuronate interconversions - Luteibacter sp. E-22.
KEGG pathway luz00040
Class: Metabolism > Carbohydrate metabolism
